# RNA polymerase - Allobaculum mucilyticum
KEGG pathway amuo03020
Organism: Allobaculum mucilyticum (Prokaryotes > Bacteria > other Bacillota > Allobaculum)
Projected from a reference pathway through KEGG orthologs, so not all of it need apply to this organism.
Class: Genetic Information Processing > Transcription

## Genes
KWG62_08645: DNA-directed RNA polymerase subunit beta [K03043; EC 2.7.7.6]
rpoC (KWG62_08650): DNA-directed RNA polymerase subunit beta' [K03046; EC 2.7.7.6]
KWG62_08195: DNA-directed RNA polymerase subunit alpha [K03040; EC 2.7.7.6]
KWG62_08850: DNA-directed RNA polymerase subunit alpha [K03040; EC 2.7.7.6]
rpoE (KWG62_06345): DNA-directed RNA polymerase subunit delta [K03048]
